Isopentenyl diphosphate biosynthesis via DXP pathway in Pedococcus bigeumensis

Class: Isoprenoid biosynthesis. Proteins placed by automatic annotation (unreviewed entries).

Sub-pathway: isopentenyl diphosphate from 1-deoxy-D-xylulose 5-phosphate
Step 1 of 6: 1-deoxy-D-xylulose-5-phosphate reductoisomerase (EC 1.1.1.267). Genes: dxr (EAH86_13725, A0A502CTP4)
  2-C-methyl-D-erythritol 4-phosphate + NADP(+) = 1-deoxy-D-xylulose 5-phosphate + NADPH + H(+) [RHEA:13717]
Step 2 of 6: 2-C-methyl-D-erythritol 4-phosphate cytidylyltransferase (EC 2.7.7.60). Genes: ispD (EAH86_17915, A0A502CK82), ispD (EAH86_01430, A0A502D359)
  2-C-methyl-D-erythritol 4-phosphate + CTP + H(+) = 4-CDP-2-C-methyl-D-erythritol + diphosphate [RHEA:13429]
Step 3 of 6: 4-(cytidine 5'-diphospho)-2-C-methyl-D-erythritol kinase (EC 2.7.1.148). Genes: ispE (EAH86_16690, A0A502CM82)
  4-CDP-2-C-methyl-D-erythritol + ATP = 4-CDP-2-C-methyl-D-erythritol 2-phosphate + ADP + H(+) [RHEA:18437]
Step 4 of 6: 2-C-methyl-D-erythritol 2,4-cyclodiphosphate synthase (EC 4.6.1.12). Genes: ispF (EAH86_17905, A0A502CML0)
  4-CDP-2-C-methyl-D-erythritol 2-phosphate = 2-C-methyl-D-erythritol 2,4-cyclic diphosphate + CMP [RHEA:23864]
Step 5 of 6: (E)-4-hydroxy-3-methylbut-2-enyl-diphosphate synthase (flavodoxin) (EC 1.17.7.3). Genes: ispG (EAH86_13755, A0A502CUA1)
  (2E)-4-hydroxy-3-methylbut-2-enyl diphosphate + oxidized [flavodoxin] + H2O + 2 H(+) = 2-C-methyl-D-erythritol 2,4-cyclic diphosphate + reduced [flavodoxin] [RHEA:43604]
Step 6 of 6: 4-hydroxy-3-methylbut-2-enyl diphosphate reductase (EC 1.17.7.4). Genes: ispH (EAH86_18900, A0A502CLF7)
  dimethylallyl diphosphate + 2 oxidized [2Fe-2S]-[ferredoxin] + H2O = (2E)-4-hydroxy-3-methylbut-2-enyl diphosphate + 2 reduced [2Fe-2S]-[ferredoxin] + 2 H(+) [RHEA:24825]
  isopentenyl diphosphate + 2 oxidized [2Fe-2S]-[ferredoxin] + H2O = (2E)-4-hydroxy-3-methylbut-2-enyl diphosphate + 2 reduced [2Fe-2S]-[ferredoxin] + 2 H(+) [RHEA:24488]
